Pathway: Nucleotide excision repair - Borrelia anserina
KEGG pathway bane03420
Organism: Borrelia anserina (Prokaryotes > Bacteria > Spirochaetota > Borrelia)
Projected from a reference pathway through KEGG orthologs, so not all of it need apply to this organism.
Class: Genetic Information Processing > Replication and repair

Genes:
- ligA (N187_02715): DNA ligase (NAD(+)) LigA [K01972; EC 6.5.1.2]
- N187_02695: DNA polymerase I [K02335; EC 2.7.7.7]
- N187_01650: DNA helicase [K03657; EC 5.6.2.4]
- N187_04175: ABC-ATPase UvrA [K03701]
- N187_04170: excinuclease ABC subunit B [K03702]
- uvrC (N187_02215): excinuclease ABC subunit C [K03703]
- N187_03070: transcription-repair coupling factor [K03723; EC 5.6.2.4]
